EMBL GEMs Virgibacillus dakarensis Marseille P3469: Pyrimidine metabolism
Organism: Virgibacillus dakarensis Marseille P3469
4 reactions and 3 genes.
The model file names no subsystems; reactions are grouped by the subsystem or pathway that their identifiers have in BiGG, VMH, KEGG or MetaCyc, so a group may be only a fragment of its pathway.

reaction | equation | compartment | EC | gene rule | PMID
DCMPDA: DCMP deaminase | DCMP + H+ + H2O ⇌ DUMP + Ammonium | cytosol | 3.5.4.12 | WP_088050702.1 | -
PYNP1: Pyrimidine-nucleoside phosphorylase (cytosine) | Cytosine + Alpha-D-Ribose 1-phosphate → Cytidine + Phosphate | cytosol | 2.4.2.2 | WP_088050522.1 | -
ITCY: ITP:cytidine 5'-phosphotransferase | Cytidine + ITP → CMP + H+ + IDP | cytosol | 2.7.1.48 | WP_088050724.1 | -
URIK3: Uridine kinase (ITP:Uridine) | ITP + Uridine → H+ + IDP + UMP | cytosol | 2.7.1.48 | WP_088050724.1 | -

Genes: WP_088050702.1, WP_088050724.1, WP_088050522.1